Pathway: Valine, leucine and isoleucine biosynthesis - Actinomyces radicidentis
KEGG pathway ard00290
Organism: Actinomyces radicidentis (Prokaryotes > Bacteria > Actinomycetota > Actinomyces)
Derived from the reference map by orthology, which does not show that the pathway is active here.
Class: Metabolism > Amino acid metabolism

[Valine/isoleucine biosynthesis, pyruvate => valine / 2-oxobutanoate => isoleucine (module M00019, complete in this genome)]
1) Pyruvate => (S)-2-Acetolactate. (S)-2-Acetolactate + CO2 <=> 2 Pyruvate (R00226, EC 2.2.1.6). Catalysed by acetolactate synthase I/II/III large subunit: AXF14_00365; acetolactate synthase I/III small subunit: AXF14_00360.
2) (S)-2-Acetolactate <=> 3-Hydroxy-3-methyl-2-oxobutanoic acid (R05071, EC 1.1.1.86). Catalysed by ketol-acid reductoisomerase: AXF14_00355.
3) 3-Hydroxy-3-methyl-2-oxobutanoic acid <=> (R)-2,3-Dihydroxy-3-methylbutanoate. (R)-2,3-Dihydroxy-3-methylbutanoate + NADP+ <=> 3-Hydroxy-3-methyl-2-oxobutanoic acid + NADPH + H+ (R04440, EC 1.1.1.86). Catalysed by ketol-acid reductoisomerase: AXF14_00355.
Alternative to steps 2-3: (S)-2-Acetolactate => (R)-2,3-Dihydroxy-3-methylbutanoate. (R)-2,3-Dihydroxy-3-methylbutanoate + NADP+ <=> (S)-2-Acetolactate + NADPH + H+ (R04439, EC 1.1.1.86). Catalysed by ketol-acid reductoisomerase: AXF14_00355.
4) (R)-2,3-Dihydroxy-3-methylbutanoate => 3-Methyl-2-oxobutanoic acid. (R)-2,3-Dihydroxy-3-methylbutanoate <=> 3-Methyl-2-oxobutanoic acid + H2O (R04441, EC 4.2.1.9). Catalysed by dihydroxy-acid dehydratase: AXF14_02785.
5) 3-Methyl-2-oxobutanoic acid => L-Valine. L-Valine + 2-Oxoglutarate <=> 3-Methyl-2-oxobutanoic acid + L-Glutamate (R01214, EC 2.6.1.42). Catalysed by branched-chain amino acid aminotransferase: AXF14_00325.
6) New starting compound: 2-Oxobutanoate => (S)-2-Aceto-2-hydroxybutanoate. Pyruvate + 2-Oxobutanoate <=> (S)-2-Aceto-2-hydroxybutanoate + CO2 (R08648, EC 2.2.1.6). Catalysed by acetolactate synthase I/II/III large subunit: AXF14_00365; acetolactate synthase I/III small subunit: AXF14_00360.
7) (S)-2-Aceto-2-hydroxybutanoate <=> (R)-3-Hydroxy-3-methyl-2-oxopentanoate (R05069, EC 1.1.1.86). Catalysed by ketol-acid reductoisomerase: AXF14_00355.
8) (R)-3-Hydroxy-3-methyl-2-oxopentanoate <=> (R)-2,3-Dihydroxy-3-methylpentanoate. (R)-2,3-Dihydroxy-3-methylpentanoate + NADP+ <=> (R)-3-Hydroxy-3-methyl-2-oxopentanoate + NADPH + H+ (R05068, EC 1.1.1.86). Catalysed by ketol-acid reductoisomerase: AXF14_00355.
9) (R)-2,3-Dihydroxy-3-methylpentanoate => (S)-3-Methyl-2-oxopentanoic acid. (R)-2,3-Dihydroxy-3-methylpentanoate <=> (S)-3-Methyl-2-oxopentanoic acid + H2O (R05070, EC 4.2.1.9). Catalysed by dihydroxy-acid dehydratase: AXF14_02785.
10) (S)-3-Methyl-2-oxopentanoic acid => L-Isoleucine. L-Isoleucine + 2-Oxoglutarate <=> (S)-3-Methyl-2-oxopentanoic acid + L-Glutamate (R02199, EC 2.6.1.42). Catalysed by branched-chain amino acid aminotransferase: AXF14_00325.

[Leucine biosynthesis, 2-oxoisovalerate => 2-oxoisocaproate (module M00432, complete in this genome)]
1) 3-Methyl-2-oxobutanoic acid + Acetyl-CoA => alpha-Isopropylmalate. alpha-Isopropylmalate + CoA <=> Acetyl-CoA + 3-Methyl-2-oxobutanoic acid + H2O (R01213, EC 2.3.3.13). Catalysed by 2-isopropylmalate synthase: AXF14_00320, AXF14_11745.
2) alpha-Isopropylmalate <=> (2R,3S)-3-Isopropylmalate. alpha-Isopropylmalate <=> 2-Isopropylmaleate + H2O (R03968, EC 4.2.1.33). Catalysed by 3-isopropylmalate/(R)-2-methylmalate dehydratase large subunit: AXF14_12550; 3-isopropylmalate/(R)-2-methylmalate dehydratase small subunit: AXF14_12545. Then: (2R,3S)-3-Isopropylmalate <=> 2-Isopropylmaleate + H2O (R04001, EC 4.2.1.33). Catalysed by 3-isopropylmalate/(R)-2-methylmalate dehydratase large subunit: AXF14_12550; 3-isopropylmalate/(R)-2-methylmalate dehydratase small subunit: AXF14_12545.
3) (2R,3S)-3-Isopropylmalate => 4-Methyl-2-oxopentanoate. (2R,3S)-3-Isopropylmalate + NAD+ <=> (2S)-2-Isopropyl-3-oxosuccinate + NADH + H+ (R04426, EC 1.1.1.85). Catalysed by 3-isopropylmalate dehydrogenase: AXF14_00350. Then: 4-Methyl-2-oxopentanoate + CO2 <=> (2S)-2-Isopropyl-3-oxosuccinate (R01652). Non-enzymatic.

[Isoleucine biosynthesis, pyruvate => 2-oxobutanoate (module M00535, partly present)]
1) Pyruvate => (R)-2-Methylmalate. Reaction R07399. No gene is listed for this step.
2) (R)-2-Methylmalate => 2-Methylmaleate. (R)-2-Methylmalate <=> 2-Methylmaleate + H2O (R03896, EC 4.2.1.35). Catalysed by 3-isopropylmalate/(R)-2-methylmalate dehydratase large subunit: AXF14_12550; 3-isopropylmalate/(R)-2-methylmalate dehydratase small subunit: AXF14_12545.
3) 2-Methylmaleate => D-erythro-3-Methylmalate. 2-Methylmaleate + H2O <=> D-erythro-3-Methylmalate (R03898, EC 4.2.1.35). Catalysed by 3-isopropylmalate/(R)-2-methylmalate dehydratase large subunit: AXF14_12550; 3-isopropylmalate/(R)-2-methylmalate dehydratase small subunit: AXF14_12545.
4) D-erythro-3-Methylmalate => 2-Oxobutanoate. 2-Oxobutanoate + CO2 + NADH + H+ <=> D-erythro-3-Methylmalate + NAD+ (R00994, EC 1.1.1.85). Catalysed by 3-isopropylmalate dehydrogenase: AXF14_00350.

[Further reactions]
L-Threonine => 2-Oxobutanoate. L-Threonine <=> 2-Oxobutanoate + Ammonia (R00996, EC 4.3.1.19). Catalysed by threonine dehydratase: AXF14_00315, AXF14_02780.
L-Leucine <=> 4-Methyl-2-oxopentanoate. L-Leucine + 2-Oxoglutarate <=> 4-Methyl-2-oxopentanoate + L-Glutamate (R01090, EC 2.6.1.42). Catalysed by branched-chain amino acid aminotransferase: AXF14_00325.

[Modules complete in this genome]
Valine/isoleucine biosynthesis, pyruvate => valine / 2-oxobutanoate => isoleucine (M00019)
Isoleucine biosynthesis, threonine => 2-oxobutanoate => isoleucine (M00570)
Leucine biosynthesis, 2-oxoisovalerate => 2-oxoisocaproate (M00432)
